Organism: Simiduia aestuariiviva. Proteins placed by automatic annotation (unreviewed entries).

Sub-pathway: GDP-alpha-D-mannose from alpha-D-mannose 1-phosphate (GTP route)
Step 1 of 1: mannose-1-phosphate guanylyltransferase (EC 2.7.7.13). Genes: FHS30_003285 (A0A839UX86)
  alpha-D-mannose 1-phosphate + GTP + H(+) = GDP-alpha-D-mannose + diphosphate [RHEA:15229]

Pathway: GDP-alpha-D-mannose biosynthesis (nucleotide-sugar biosynthesis) in Simiduia aestuariiviva.
